# Steroid degradation - Pseudomonas cremoricolorata
KEGG pathway psw00984
Organism: Pseudomonas cremoricolorata (Prokaryotes > Bacteria > other Gammaproteobacteria > Pseudomonas)
The steps and any description are KEGG's general ones. This genome's genes are matched to them by orthology.
Only part of this genome's gene assignments is listed here.
Class: Metabolism > Xenobiotics biodegradation and metabolism

[Reactions]
- 3-[(3aS,4S,5R,7aS)-5-Hydroxy-7a-methyl-1-oxooctahydro-1H-inden-4-yl]-3-oxopropanoyl-CoA => Acetyl-CoA + (3aS,4S,5R,7aS)-5-Hydroxy-7a-methyl-1-oxooctahydro-1H-indene-4-carboxyl-CoA. 3-[(3aS,4S,5R,7aS)-5-Hydroxy-7a-methyl-1-oxooctahydro-1H-inden-4-yl]-3-oxopropanoyl-CoA + CoA <=> (3aS,4S,5R,7aS)-5-Hydroxy-7a-methyl-1-oxooctahydro-1H-indene-4-carboxyl-CoA + Acetyl-CoA (R13479, EC 2.3.1.16). Catalysed by acetyl-CoA acyltransferase: fadA (LK03_19990).
- 9-Carboxy-6-methyl-3,7-dioxononanoyl-CoA => Acetyl-CoA + 7-Carboxy-4-methyl-5-oxoheptanoyl-CoA. 9-Carboxy-6-methyl-3,7-dioxononanoyl-CoA + CoA <=> 7-Carboxy-4-methyl-5-oxoheptanoyl-CoA + Acetyl-CoA (R13483, EC 2.3.1.16). Catalysed by acetyl-CoA acyltransferase: fadA.
- 3,24-Dioxocholest-4-en-26-oyl-CoA => Propanoyl-CoA + 3-Oxochol-4-en-24-oyl-CoA. 3,24-Dioxocholest-4-en-26-oyl-CoA + CoA <=> 3-Oxochol-4-en-24-oyl-CoA + Propanoyl-CoA (R13467, EC 2.3.1.16). Catalysed by acetyl-CoA acyltransferase: fadA.
- 3,22-Dioxochol-4-en-24-oyl-CoA => Acetyl-CoA + 3-Oxopregnene-20-carboxyl-CoA. 3,22-Dioxochol-4-en-24-oyl-CoA + CoA <=> 3-Oxopregnene-20-carboxyl-CoA + Acetyl-CoA (R13471, EC 2.3.1.16). Catalysed by acetyl-CoA acyltransferase: fadA.
